Pathway: Ubiquinone and other terpenoid-quinone biosynthesis - Flavobacterium humidisoli
KEGG pathway fhu00130
Organism: Flavobacterium humidisoli (Prokaryotes > Bacteria > Bacteroidota > Flavobacterium)
Derived from the reference map by orthology, which does not show that the pathway is active here.
Class: Metabolism > Metabolism of cofactors and vitamins

Ubiquinone (UQ), also called coenzyme Q, and plastoquinone (PQ) are electron carriers in oxidative phosphorylation and photosynthesis, respectively. The quinoid nucleus of ubiquinone is derived from the shikimate pathway; 4-hydroxybenzoate is directly formed from chorismate in bacteria, while it can be formed from either chorismate or tyrosine in yeast. The following biosynthesis of terpenoid moiety involves reactions of prenylation, decarboxylation, and three hydroxylations alternating with three methylations. The order of these reactions are somewhat different between bacteria and yeast. Phylloquinone (vitamin K1), menaquinone (vitamin K2), and tocopherol (vitamin E) are fat-soluble vitamins. Phylloquinone is a compound present in all photosynthetic plants serving as a cofactor for photosystem I-mediated electron transport. Menaquinone is an obligatory component of the electron-transfer pathway in bacteria.

## Menaquinone biosynthesis, chorismate (+ polyprenyl-PP) => menaquinol (module M00116, partly present)
1) Chorismate <=> Isochorismate (R01717, EC 5.4.4.2). Catalysed by isochorismate synthase: M0M44_21930.
2) Isochorismate => 2-Succinyl-5-enolpyruvyl-6-hydroxy-3-cyclohexene-1-carboxylate. Isochorismate + 2-Oxoglutarate <=> 2-Succinyl-5-enolpyruvyl-6-hydroxy-3-cyclohexene-1-carboxylate + CO2 (R08165, EC 2.2.1.9). Catalysed by 2-succinyl-5-enolpyruvyl-6-hydroxy-3-cyclohexene-1-carboxylate synthase: menD (M0M44_17745).
3) 2-Succinyl-5-enolpyruvyl-6-hydroxy-3-cyclohexene-1-carboxylate => (1R,6R)-6-Hydroxy-2-succinylcyclohexa-2,4-diene-1-carboxylate. Reaction R08166. No gene is listed for this step.
4) (1R,6R)-6-Hydroxy-2-succinylcyclohexa-2,4-diene-1-carboxylate => 2-Succinylbenzoate. 2-Succinylbenzoate + H2O <=> (1R,6R)-6-Hydroxy-2-succinylcyclohexa-2,4-diene-1-carboxylate (R04031, EC 4.2.1.113). Catalysed by o-succinylbenzoate synthase: M0M44_17710.
5) 2-Succinylbenzoate => 2-Succinylbenzoyl-CoA. ATP + 2-Succinylbenzoate + CoA <=> AMP + Diphosphate + 2-Succinylbenzoyl-CoA (R04030, EC 6.2.1.26). Catalysed by o-succinylbenzoate---CoA ligase: M0M44_22250.
6) 2-Succinylbenzoyl-CoA <=> 1,4-Dihydroxy-2-naphthoyl-CoA. 2-Succinylbenzoyl-CoA <=> 1,4-Dihydroxy-2-naphthoyl-CoA + H2O (R07263, EC 4.1.3.36). Catalysed by naphthoate synthase: M0M44_17730.
7) 1,4-Dihydroxy-2-naphthoyl-CoA => 1,4-Dihydroxy-2-naphthoate. 1,4-Dihydroxy-2-naphthoyl-CoA + H2O <=> 1,4-Dihydroxy-2-naphthoate + CoA (R07262, EC 3.1.2.28). Catalysed by 1,4-dihydroxy-2-naphthoyl-CoA hydrolase: M0M44_21935.
8) 1,4-Dihydroxy-2-naphthoate + all-trans-Polyprenyl diphosphate => Demethylmenaquinol. all-trans-Polyprenyl diphosphate + 1,4-Dihydroxy-2-naphthoate <=> Demethylmenaquinol + Diphosphate + CO2 (R10757, EC 2.5.1.74). Catalysed by 1,4-dihydroxy-2-naphthoate polyprenyltransferase: menA (M0M44_17725).
9) Demethylmenaquinol => Menaquinol. Demethylmenaquinol + S-Adenosyl-L-methionine <=> Menaquinol + S-Adenosyl-L-homocysteine (R09736, EC 2.1.1.163). Catalysed by demethylmenaquinone methyltransferase / 2-methoxy-6-polyprenyl-1,4-benzoquinol methylase: ubiE (M0M44_07565).

## Further reactions
  2-Methoxy-6-all-trans-polyprenyl-1,4-benzoquinol => 5-Methoxy-2-methyl-3-(all-trans-polyprenyl)benzene-1,4-diol. S-Adenosyl-L-methionine + 2-Methoxy-6-all-trans-polyprenyl-1,4-benzoquinol <=> S-Adenosyl-L-homocysteine + 5-Methoxy-2-methyl-3-(all-trans-polyprenyl)benzene-1,4-diol (R09737, EC 2.1.1.201). Catalysed by demethylmenaquinone methyltransferase / 2-methoxy-6-polyprenyl-1,4-benzoquinol methylase: ubiE.
  Phylloquinone => Phylloquinol. Phylloquinone + NADH + H+ <=> Phylloquinol + NAD+ (R03816, EC 1.6.5.2). Catalysed by NAD(P)H dehydrogenase (quinone): M0M44_20995, M0M44_21770.
  Menaquinone => Menaquinol. Menaquinone + H+ + NADH <=> Menaquinol + NAD+ (R02964, EC 1.6.5.2). Catalysed by NAD(P)H dehydrogenase (quinone): M0M44_20995, M0M44_21770.
  3-(4-Hydroxyphenyl)pyruvate => Homogentisate. 3-(4-Hydroxyphenyl)pyruvate + Oxygen <=> Homogentisate + CO2 (R02521, EC 1.13.11.27). Catalysed by 4-hydroxyphenylpyruvate dioxygenase: hppD (M0M44_03915).
  2-Polyprenyl-6-methoxy-1,4-benzoquinone + S-Adenosyl-L-methionine <=> 2-Polyprenyl-3-methyl-6-methoxy-1,4-benzoquinone + S-Adenosyl-L-homocysteine (R08774). Catalysed by demethylmenaquinone methyltransferase / 2-methoxy-6-polyprenyl-1,4-benzoquinol methylase: ubiE.
